D-ribose degradation in Leptotrombidium deliense

Class: Carbohydrate metabolism. Proteins placed by automatic annotation (unreviewed entries).

Sub-pathway: D-ribose 5-phosphate from beta-D-ribopyranose
Step 2 of 2: ribokinase (EC 2.7.1.15). Genes: B4U80_04409 (A0A443SR79)
  D-ribose + ATP = D-ribose 5-phosphate + ADP + H(+) [RHEA:13697]
